Starch and sucrose metabolism in Bacillus kwashiorkori SIT6
Subsystem of AGORA2 Bacillus kwashiorkori SIT6, a genome-scale metabolic model of Bacillus kwashiorkori SIT6, version 2.01. It holds 16 reactions and 8 genes.

1. 1,4-beta-D-Glucan glucohydrolase, EC 3.2.1.21
   cellobiose + H2O → 2 D-glucose  (cytosol)
   Genes: BN1242_RS02120
   MetaNetX MNXR6106

2. beta-glucosidase (methyl-alpha-D-glucoside), EC 3.2.1.21
   H2O + alpha-Methyl-D-glucoside ⇌ D-glucose + methanol  (cytosol)
   Genes: BN1242_RS02120
   MetaNetX MNXR94312

3. beta-glucosidase, EC 3.2.1.21
   H2O + beta-Methylglucoside ⇌ D-glucose + methanol  (cytosol)
   Genes: BN1242_RS02120
   MetaNetX MNXR94313

4. Maltose phosphorylase, EC 2.4.1.8
   Maltose + phosphate ⇌ beta D-Glucose 1-phosphate + D-glucose  (cytosol)
   Genes: (BN1242_RS04780 or BN1242_RS03730) and (BN1242_RS04780 or BN1242_RS03730)
   MetaNetX MNXR93724

5. alpha,alpha-Trehalose:orthophosphate beta-D-glucosyltransferase, EC 2.4.1.64
   phosphate + Trehalose ⇌ beta D-Glucose 1-phosphate + D-glucose  (cytosol)
   Genes: (BN1242_RS03730 or BN1242_RS04780) and (BN1242_RS04780 or BN1242_RS03730)
   MetaNetX MNXR93767

6. Maltodextrin glucosidase (dextrin), EC 3.2.1.20
   Dextrin + 5 H2O → 6 D-glucose  (cytosol)
   Genes: BN1242_RS05510
   MetaNetX MNXR94314

7. beta-fructofuranosidase, EC 3.2.1.26
   H2O + Sucrose 6-phosphate → D-Fructose + D-Glucose 6-phosphate  (cytosol)
   Genes: BN1242_RS07675 or BN1242_RS06630
   MetaNetX MNXR82862

8. Isomaltose 6-alpha-D-glucanohydrolase, EC 3.2.1.10
   H2O + Isomaltose, Brachiose → 2 D-glucose  (cytosol)
   Genes: BN1242_RS05510
   MetaNetX MNXR93734

9. Maltodextrin glucosidase (maltoheptaose), EC 3.2.1.1
   H2O + maltoheptaose → D-glucose + Maltohexaose  (cytosol)
   Genes: BN1242_RS05510
   MetaNetX MNXR94230

10. Maltodextrin glucosidase (maltohexaose), EC 3.2.1.1
   H2O + Maltohexaose → D-glucose + maltopentaose  (cytosol)
   Genes: BN1242_RS05510
   MetaNetX MNXR94229

11. Maltodextrin glucosidase (maltopentaose), EC 3.2.1.1
   H2O + maltopentaose → D-glucose + Maltotetraose  (cytosol)
   Genes: BN1242_RS05510
   MetaNetX MNXR93798

12. Maltodextrin glucosidase (maltotetraose), EC 3.2.1.1
   H2O + Maltotetraose → D-glucose + maltotriose  (cytosol)
   Genes: BN1242_RS05510
   MetaNetX MNXR94228

13. Maltodextrin Glucosidase (Maltotriose), EC 3.2.1.20
   H2O + maltotriose → D-glucose + Maltose  (cytosol)
   Genes: BN1242_RS05510
   MetaNetX MNXR101619

14. Alpha-Glucosidase, EC 3.2.1.20
   H2O + Maltose → 2 D-glucose  (cytosol)
   Genes: BN1242_RS05510 or BN1242_RS05500
   KEGG R00028; MetaNetX MNXR101350

15. trehalose-6-phosphate hydrolase, EC 3.2.1.93
   H2O + alpha,alpha-Trehalose 6-phosphate → D-Glucose 6-phosphate + D-glucose  (cytosol)
   Genes: BN1242_RS06620
   MetaNetX MNXR93690

16. Alpha, Alpha-Trehalase, EC 3.2.1.28
   H2O + Trehalose → 2 D-glucose  (cytosol)
   KEGG R06103; MetaNetX MNXR95163